RNA processing > RNA modification > tRNA methylation > TRM8-TRM82 tRNA guanosine-methyltransferase complex
Secale cereale, MapMan bin assignment (PLAZA 5.0)

Identifier: 16.5.7.3
Parent bin: RNA processing > RNA modification > tRNA methylation
Child terms with annotated genes: RNA processing > RNA modification > tRNA methylation > TRM8-TRM82 tRNA guanosine-methyltransferase complex > component TRM8 (1); RNA processing > RNA modification > tRNA methylation > TRM8-TRM82 tRNA guanosine-methyltransferase complex > component TRM82 (1)

RNA processing > RNA modification > tRNA methylation > TRM8-TRM82 tRNA guanosine-methyltransferase complex > component TRM8 (1):
- GWHGASIY020800

RNA processing > RNA modification > tRNA methylation > TRM8-TRM82 tRNA guanosine-methyltransferase complex > component TRM82 (1):
GWHGASIY028217
